IMP biosynthesis via de novo pathway in Spongiactinospora rosea

Class: Purine metabolism. Proteins placed by automatic annotation (unreviewed entries).

Sub-pathway: IMP from 5-formamido-1-(5-phospho-D-ribosyl)imidazole-4-carboxamide
Step 1 of 1: IMP cyclohydrolase (EC 3.5.4.10); phosphoribosylaminoimidazolecarboxamide formyltransferase (EC 2.1.2.3). Genes: purH (DP939_30075, A0A366LT42)
  IMP + H2O = 5-formamido-1-(5-phospho-D-ribosyl)imidazole-4-carboxamide [RHEA:18445]
  (6R)-10-formyltetrahydrofolate + 5-amino-1-(5-phospho-beta-D-ribosyl)imidazole-4-carboxamide = 5-formamido-1-(5-phospho-D-ribosyl)imidazole-4-carboxamide + (6S)-5,6,7,8-tetrahydrofolate [RHEA:22192]

Sub-pathway: N(1)-(5-phospho-D-ribosyl)glycinamide from 5-phospho-alpha-D-ribose 1-diphosphate
Step 1 of 2: amidophosphoribosyltransferase (EC 2.4.2.14). Genes: purF (DP939_23625, A0A366LVQ9)
  5-phospho-beta-D-ribosylamine + L-glutamate + diphosphate = 5-phospho-alpha-D-ribose 1-diphosphate + L-glutamine + H2O [RHEA:14905]
Step 2 of 2: phosphoribosylamine--glycine ligase (EC 6.3.4.13). Genes: purD (DP939_01355, A0A366M6N6)
  5-phospho-beta-D-ribosylamine + glycine + ATP = N(1)-(5-phospho-beta-D-ribosyl)glycinamide + ADP + phosphate + H(+) [RHEA:17453]

Sub-pathway: N(2)-formyl-N(1)-(5-phospho-D-ribosyl)glycinamide from N(1)-(5-phospho-D-ribosyl)glycinamide (10-formyl THF route)
Step 1 of 1: phosphoribosylglycinamide formyltransferase 1 (EC 2.1.2.2). Genes: purN (DP939_30070, A0A366LRM8)
  N(1)-(5-phospho-beta-D-ribosyl)glycinamide + (6R)-10-formyltetrahydrofolate = N(2)-formyl-N(1)-(5-phospho-beta-D-ribosyl)glycinamide + (6S)-5,6,7,8-tetrahydrofolate + H(+) [RHEA:15053]

Sub-pathway: 5-amino-1-(5-phospho-D-ribosyl)imidazole from N(2)-formyl-N(1)-(5-phospho-D-ribosyl)glycinamide
Step 1 of 2: phosphoribosylformylglycinamidine synthase (EC 6.3.5.3). Genes: purS (DP939_23765, A0A366LWB0), purL (DP939_23780, A0A366LWF1)
  N(2)-formyl-N(1)-(5-phospho-beta-D-ribosyl)glycinamide + L-glutamine + ATP + H2O = 2-formamido-N(1)-(5-O-phospho-beta-D-ribosyl)acetamidine + L-glutamate + ADP + phosphate + H(+) [RHEA:17129]
Step 1 of 2: phosphoribosylformylglycinamidine synthase (EC 6.3.5.3); glutaminase (EC 3.5.1.2). Genes: purQ (DP939_23775, A0A366LXG0)
  N(2)-formyl-N(1)-(5-phospho-beta-D-ribosyl)glycinamide + L-glutamine + ATP + H2O = 2-formamido-N(1)-(5-O-phospho-beta-D-ribosyl)acetamidine + L-glutamate + ADP + phosphate + H(+) [RHEA:17129]
  L-glutamine + H2O = L-glutamate + NH4(+) [RHEA:15889]
Step 2 of 2: phosphoribosylformylglycinamidine cyclo-ligase (EC 6.3.3.1). Genes: purM (DP939_23620, A0A366LVB6)
  2-formamido-N(1)-(5-O-phospho-beta-D-ribosyl)acetamidine + ATP = 5-amino-1-(5-phospho-beta-D-ribosyl)imidazole + ADP + phosphate + H(+) [RHEA:23032]

Sub-pathway: 5-amino-1-(5-phospho-D-ribosyl)imidazole-4-carboxylate from 5-amino-1-(5-phospho-D-ribosyl)imidazole (N5-CAIR route)
Step 1 of 2: 5-(carboxyamino)imidazole ribonucleotide synthase (EC 6.3.4.18). Genes: purK (DP939_26965, A0A366LUU4)
  5-amino-1-(5-phospho-beta-D-ribosyl)imidazole + hydrogencarbonate + ATP = 5-carboxyamino-1-(5-phospho-D-ribosyl)imidazole + ADP + phosphate + 2 H(+) [RHEA:19317]
Step 2 of 2: 5-(carboxyamino)imidazole ribonucleotide mutase (EC 5.4.99.18). Genes: purE (DP939_26960, A0A366LUD9)
  5-carboxyamino-1-(5-phospho-D-ribosyl)imidazole + H(+) = 5-amino-1-(5-phospho-D-ribosyl)imidazole-4-carboxylate [RHEA:13193]

Sub-pathway: 5-amino-1-(5-phospho-D-ribosyl)imidazole-4-carboxamide from 5-amino-1-(5-phospho-D-ribosyl)imidazole-4-carboxylate
Step 1 of 2: phosphoribosylaminoimidazolesuccinocarboxamide synthase (EC 6.3.2.6). Genes: purC (DP939_03865, A0A366M8G0)
  5-amino-1-(5-phospho-D-ribosyl)imidazole-4-carboxylate + L-aspartate + ATP = (2S)-2-[5-amino-1-(5-phospho-beta-D-ribosyl)imidazole-4-carboxamido]succinate + ADP + phosphate + 2 H(+) [RHEA:22628]
Step 2 of 2: adenylosuccinate lyase (EC 4.3.2.2). Genes: DP939_16520 (A0A366LXX1)
  N(6)-(1,2-dicarboxyethyl)-AMP = fumarate + AMP [RHEA:16853]
  (2S)-2-[5-amino-1-(5-phospho-beta-D-ribosyl)imidazole-4-carboxamido]succinate = 5-amino-1-(5-phospho-beta-D-ribosyl)imidazole-4-carboxamide + fumarate [RHEA:23920]

Sub-pathway: formate from 10-formyl-5,6,7,8-tetrahydrofolate
Step 1 of 1: formyltetrahydrofolate deformylase (EC 3.5.1.10). Genes: purU (DP939_24055, A0A366LU26)
  (6R)-10-formyltetrahydrofolate + H2O = (6S)-5,6,7,8-tetrahydrofolate + formate + H(+) [RHEA:19833]
